Organism: Massilia violaceinigra. Proteins placed by automatic annotation (unreviewed entries).

Sub-pathway: dTMP from thymine
Step 1 of 2: thymidine phosphorylase (EC 2.4.2.4); pyrimidine-nucleoside phosphorylase (EC 2.4.2.2). Genes: deoA (CR152_08355, A0A2D2DHS8)
  thymidine + phosphate = 2-deoxy-alpha-D-ribose 1-phosphate + thymine [RHEA:16037]

Pathway: dTMP biosynthesis via salvage pathway (pyrimidine metabolism) in Massilia violaceinigra.
